Organism: Nelumbo nucifera
Source: SacredlotusCyc enzyme list, placed on PMN pathways by enzyme name (computationally predicted pathway/genome database)

Reaction steps:
1. GMP + H2O => guanosine + phosphate (EC 3.1.3.5)
   no enzyme is linked to this step in the database
2. guanosine + H2O => D-ribofuranose + guanine (EC 3.2.2.1)
   no enzyme is linked to this step in the database
3. H+ + H2O + guanine => xanthine + ammonium (EC 3.5.4.3)
   enzyme: guanine deaminase, encoded by LOC104613529
4. xanthine + NAD+ + H2O <=> urate + NADH + H+ (EC 1.17.1.4)
   enzyme: xanthine:NAD+ oxidoreductase, encoded by LOC104603426
5. H+ + H2O + guanosine => ammonium + xanthosine (EC 3.5.4.15)
   no enzyme is linked to this step in the database
   follows step 1
6. xanthosine + H2O => D-ribofuranose + xanthine (EC 3.2.2.1)
   no enzyme is linked to this step in the database

Genes (2): LOC104613529, LOC104603426

Pathway name: superpathway of guanosine nucleotides degradation (plants)

Identifier: PWY-6595
Pathway class: Guanosine Nucleotide Degradation
Part of: purine nucleotides degradation I (plants)
Sub-pathways: guanosine nucleotides degradation II; guanosine nucleotides degradation I
Linked pathways: urate -> urate conversion to allantoin I
Evidence in the reference record: curator inference

Summary (from the reference record of this pathway):
In most plants, purine nucleotides are completely degraded to CO2 and ammonia via the ureides (S)-(+)-allantoin and allantoate. This degradation proceeds via the intermediates xanthine and urate. The initial step of GMP degradation is the conversion of GMP to guanosine, which can be degraded to xanthine in two ways (via guanine or xanthosine) depending on the order in which a deaminase and a nucleosidase act. Studies in tea leaves and cultured Catharanthus roseus cells showed that guanosine deaminase activity was much higher than that of guanine deaminase. It indicates the degradation pathway of GMP via xanthosine is likely to be the major route in this plant. However, the guanosine deaminase enzymatic activity has not been reported from other sources. Regardless of the exact steps leading to its formation, xanthine is converted to urate by xanthine dehydrogenase [PMID 14726515], and the latter is converted to (S)-(+)-allantoin as described in urate conversion to allantoin I. The plant pathway is very similar to that found in mammals. However, mammals do not have the enzyme guanosine deaminase (EC 3.5.4.15) [PMID 14725335] (see purine nucleotides degradation II (aerobic)).
